4-aminobutanoate degradation IV

Organism: Arabidopsis halleri
Source: AhalleriCyc enzyme list, placed on PMN pathways by enzyme name (computationally predicted pathway/genome database)

Reactions in order:
1. 4-aminobutanoate + pyruvate => succinate semialdehyde + L-alanine (EC 2.6.1.96; RXN-6902)
   enzyme: gamma aminobutyrate transaminase, encoded by Ah3G27300
2. succinate semialdehyde + H2O + NAD+ => succinate + NADH + 2 H+ (EC 1.2.1.24; SUCCINATE-SEMIALDEHYDE-DEHYDROGENASE-RXN)
   enzyme: succinate semialdehyde dehydrogenase (NAD+), encoded by Ah2G32100

Genes (2): Ah3G27300, Ah2G32100

Identifier: PWY-6473
Synonyms: GABA metabolism during fruit ripening; 4-aminobutyrate degradation IV; 4-aminobutanoic acid degradation IV
Pathway class: 4-Aminobutanoate Degradation
Evidence in the reference record: computational

Summary (from the reference record of this pathway):
General background: 4-aminobutyrate (syn. γ-aminobutyrate - GABA), a non-protein amino acid represents an important component of the free amino acid pool in plants [PMID 10529826]. It has been demonstrated that GABA is involved in many physiological incidents in plants such as stress protection, contribution to C:N balance, regulation of cytosolic pH, defense against pathogens, and a role of osmoregulation in the cell (for comprehensive review see [PMID 15003233]. In addition a new role has been attributed to GABA, the role of a signaling compound involved in plant glutamate regulation [PMID 14624837] [PMID 15003233]. About the pathway: The degradation of γ:-aminobutyrate (also referred to as GABA shunt) comprises basically three enzymatic steps, a decarboyxlation step from glutamate (compare L-glutamate degradation IV), a transamination step that converts GABA into succinic semialdehyde followed by a dehydrogenase that forms succinate. Succinate than may enter the TCA cycle II (plants and fungi) which is a central component of carbohydrate metabolism. The following enzyme, succinic semialdehyde dehydrogenase (SSADH) can catalyze the turnover of the semialdehyde to succinate either using NAD or NADP as cofactors. So far only the NAD-dependent succinic semialdehyde dehydrogenase has been identified and characterized in <Arabidopsis thaliana [PMID 12740438] [PMID 10517851]. Arabiodpsis mutants deficient in SSADH are characterized by the accumulation of reactive oxygen intermediates (ROI) that causes necrotic lesions and dwarfism. Moreover these plants accumulate γ-hydroxybutyrate a side product which may be the reason for observed aberrant phenotypes indicating a possible relationship between GABA shunt and the occurrence of ROI [PMID 15642352]. About This Pathway 4-aminobutanoate is a neurotransmitter inhibitor and is known to lower the blood pressure in humans [PMID 12627188]. The foods containing 4-aminobutanoate or GABA receives a lot of attention due to their known human health benefits. Wheat germ, wine and chocolate are some of the food products containing 4-aminobutanoate. Several plants synthesize GABA under stress conditions such as anaerobic conditions, low pH, low or high temperatures, darkness, and mechanical manipulation. GABA in plants provides protection against oxidative stress, and is also involved in pollen growth and development. Solanum lycopersicum plants have relatively higher levels of GABA [PMID 17955994], the molecular mechanism underlying GABA accumulation and catabolism is only now being revealed with several enzymes in this pathways being cloned and characterized [PMID 18713763]. It is currently assumed that the main GABA transaminase in plants utilizes pyruvate rather than 2-ketoglutarate. In Arabidopsis thaliana, only the AT3G22200-LER gene, which encodes a pyruvate-dependent transminase (GABA-TP), have been isolated. In an in vitro study, recombinant Arabidopsis GABA-TP used pyruvate and glyoxylate but not 2;-ketoglutarate as an amine acceptor. The GABA contents in flowers of an Arabidopsis GABA-TP-disrupted mutant were 100-fold higher than those measured in wild-type plants [PMID 12859897]. Transaminase activity has also been studied in soybean seeds, rice roots, tobacco leaves, radish mature leaves, tomato leaves and potato tubers, and in all of these cases, pyruvate-dependent activities were 1.2-19 times higher than 2-ketoglutarate-dependent activities [PMID 16658005, 16663565]. The dehydrogenases studied from plants so far appear to prefer NAD [PMID 18713763].
